Carubv10022061m.g targets
Capsella rubella, PlantRegMap

Method: promoter motif matches that lie in conserved elements or pass the FunTFBS conservation filter

Targets with a functional binding site (FunTFBS) (53):
Carubv10000556m.g Carubv10001249m.g Carubv10002742m.g Carubv10003294m.g Carubv10003514m.g Carubv10003659m.g Carubv10003887m.g Carubv10004955m.g Carubv10005096m.g Carubv10005477m.g Carubv10005547m.g Carubv10005664m.g Carubv10006593m.g Carubv10007275m.g Carubv10007678m.g Carubv10008078m.g Carubv10010464m.g Carubv10011033m.g Carubv10011730m.g Carubv10012045m.g Carubv10012832m.g Carubv10013409m.g Carubv10013830m.g Carubv10014250m.g Carubv10014319m.g
Carubv10014462m.g Carubv10014469m.g Carubv10015626m.g Carubv10015761m.g Carubv10015789m.g Carubv10015955m.g Carubv10016767m.g Carubv10019105m.g Carubv10019500m.g Carubv10019533m.g Carubv10019748m.g Carubv10020546m.g Carubv10021137m.g Carubv10021554m.g Carubv10021883m.g Carubv10021957m.g Carubv10022320m.g Carubv10022537m.g Carubv10023410m.g Carubv10023769m.g Carubv10024316m.g Carubv10024446m.g Carubv10025159m.g Carubv10025194m.g Carubv10025299m.g
Carubv10025784m.g Carubv10026355m.g Carubv10028671m.g

Targets with a motif in a conserved element (199):
Carubv10000016m.g, Carubv10000319m.g, Carubv10000388m.g, Carubv10000434m.g, Carubv10000532m.g, Carubv10000563m.g, Carubv10000756m.g, Carubv10001139m.g, Carubv10001192m.g, Carubv10001373m.g, Carubv10001505m.g, Carubv10001538m.g, Carubv10001718m.g, Carubv10001815m.g, Carubv10002384m.g, Carubv10002489m.g, Carubv10002518m.g, Carubv10002528m.g, Carubv10002530m.g, Carubv10002553m.g, Carubv10002645m.g, Carubv10002737m.g, Carubv10002857m.g, Carubv10002887m.g, Carubv10002989m.g,
Carubv10003001m.g, Carubv10003003m.g, Carubv10003175m.g, Carubv10003211m.g, Carubv10003289m.g, Carubv10003314m.g, Carubv10003388m.g, Carubv10003494m.g, Carubv10003533m.g, Carubv10003628m.g, Carubv10003645m.g, Carubv10003652m.g, Carubv10004039m.g, Carubv10004770m.g, Carubv10005061m.g, Carubv10005083m.g, Carubv10005137m.g, Carubv10005361m.g, Carubv10005373m.g, Carubv10005578m.g, Carubv10005618m.g, Carubv10005807m.g, Carubv10005874m.g, Carubv10006233m.g, Carubv10006254m.g,
Carubv10006394m.g, Carubv10006425m.g, Carubv10006447m.g, Carubv10006680m.g, Carubv10006688m.g, Carubv10006702m.g, Carubv10006728m.g, Carubv10006808m.g, Carubv10006891m.g, Carubv10007129m.g, Carubv10007207m.g, Carubv10007314m.g, Carubv10007380m.g, Carubv10007594m.g, Carubv10007756m.g, Carubv10007815m.g, Carubv10008134m.g, Carubv10008479m.g, Carubv10008530m.g, Carubv10008817m.g, Carubv10009215m.g, Carubv10009392m.g, Carubv10010082m.g, Carubv10010260m.g, Carubv10010400m.g,
Carubv10010705m.g, Carubv10010786m.g, Carubv10010815m.g, Carubv10010845m.g, Carubv10010886m.g, Carubv10010930m.g, Carubv10011156m.g, Carubv10011173m.g, Carubv10011347m.g, Carubv10011418m.g, Carubv10011484m.g, Carubv10011507m.g, Carubv10011509m.g, Carubv10011515m.g, Carubv10011627m.g, Carubv10011825m.g, Carubv10011926m.g, Carubv10011978m.g, Carubv10012019m.g, Carubv10012069m.g, Carubv10012071m.g, Carubv10012174m.g, Carubv10012671m.g, Carubv10012727m.g, Carubv10012753m.g,
Carubv10012765m.g, Carubv10012867m.g, Carubv10012877m.g, Carubv10012900m.g, Carubv10013010m.g, Carubv10013690m.g, Carubv10014004m.g, Carubv10014065m.g, Carubv10014400m.g, Carubv10014510m.g, Carubv10014639m.g, Carubv10014849m.g, Carubv10015041m.g, Carubv10015112m.g, Carubv10015240m.g, Carubv10015296m.g, Carubv10015354m.g, Carubv10015465m.g, Carubv10015513m.g, Carubv10015582m.g, Carubv10015794m.g, Carubv10015937m.g, Carubv10016143m.g, Carubv10016173m.g, Carubv10016234m.g,
Carubv10016286m.g, Carubv10016338m.g, Carubv10016670m.g, Carubv10016796m.g, Carubv10017002m.g, Carubv10017427m.g, Carubv10017554m.g, Carubv10017983m.g, Carubv10018034m.g, Carubv10018157m.g, Carubv10018192m.g, Carubv10018265m.g, Carubv10018326m.g, Carubv10018356m.g, Carubv10018501m.g, Carubv10018510m.g, Carubv10018520m.g, Carubv10018592m.g, Carubv10018918m.g, Carubv10018926m.g, Carubv10019779m.g, Carubv10019792m.g, Carubv10019984m.g, Carubv10020091m.g, Carubv10020102m.g,
Carubv10020432m.g, Carubv10020513m.g, Carubv10021184m.g, Carubv10021347m.g, Carubv10021350m.g, Carubv10021719m.g, Carubv10021767m.g, Carubv10021846m.g, Carubv10021935m.g, Carubv10021966m.g, Carubv10022282m.g, Carubv10022312m.g, Carubv10022337m.g, Carubv10022370m.g, Carubv10022424m.g, Carubv10022532m.g, Carubv10022548m.g, Carubv10022774m.g, Carubv10022931m.g, Carubv10023563m.g, Carubv10023708m.g, Carubv10024140m.g, Carubv10024275m.g, Carubv10024444m.g, Carubv10024477m.g,
Carubv10024591m.g, Carubv10024641m.g, Carubv10024939m.g, Carubv10025358m.g, Carubv10025425m.g, Carubv10025489m.g, Carubv10025821m.g, Carubv10026057m.g, Carubv10026121m.g, Carubv10026454m.g, Carubv10026463m.g, Carubv10026643m.g, Carubv10026882m.g, Carubv10027001m.g, Carubv10027160m.g, Carubv10027509m.g, Carubv10027623m.g, Carubv10027812m.g, Carubv10027846m.g, Carubv10028253m.g, Carubv10028388m.g, Carubv10028461m.g, Carubv10028494m.g, Carubv10028595m.g
